Pathway: Oxidative phosphorylation - Acaryochloris marina
KEGG pathway amr00190
Organism: Acaryochloris marina (Prokaryotes > Bacteria > Cyanobacteriota > Acaryochloris)
Derived from the reference map by orthology, which does not show that the pathway is active here.
Class: Metabolism > Energy metabolism

Reactions:
- Succinate + Quinone => Fumarate + Hydroquinone. Quinone + Succinate <=> Hydroquinone + Fumarate (R02164, EC 1.3.5.1). Catalysed by succinate dehydrogenase flavoprotein subunit: sdhA (AM1_2784); succinate dehydrogenase iron-sulfur subunit: frdB (AM1_3667); succinate dehydrogenase cytochrome b subunit: AM1_5526.
- Ubiquinone + NADH + H+ => Ubiquinol + NAD+. Ubiquinone + NADH + H+ + 4 H+ <=> Ubiquinol + NAD+ + 4 H+ (R11945, EC 7.1.1.2). Catalysed by NADH-quinone oxidoreductase subunit L: nuoL (AM1_2127); NADH-quinone oxidoreductase subunit M: nuoM (AM1_2126); NAD(P)H-quinone oxidoreductase subunit 1: ndhA (AM1_2158); NAD(P)H-quinone oxidoreductase subunit 2: nuoN (AM1_2044); NAD(P)H-quinone oxidoreductase subunit 3: ndhC (AM1_0132); NAD(P)H-quinone oxidoreductase subunit 4: ndhB (AM1_6372), ndhM (AM1_2497), ndhM (AM1_5378); NAD(P)H-quinone oxidoreductase subunit 4L: ndhE (AM1_2161); NAD(P)H-quinone oxidoreductase subunit 5: ndhF (AM1_6373), nuoL (AM1_2496), ndhF (AM1_5379); NAD(P)H-quinone oxidoreductase subunit 6: ndhG (AM1_2160); NAD(P)H-quinone oxidoreductase subunit H: ndhH (AM1_3333); NAD(P)H-quinone oxidoreductase subunit I: ndhI (AM1_2159); NAD(P)H-quinone oxidoreductase subunit J: ndhJ (AM1_0133); NAD(P)H-quinone oxidoreductase subunit K: ndhK (AM1_1371), ndhK (AM1_A0009); NAD(P)H-quinone oxidoreductase subunit L: AM1_1349; NAD(P)H-quinone oxidoreductase subunit M: ndhM (AM1_6407); NAD(P)H-quinone oxidoreductase subunit N: ndhN (AM1_1651); bidirectional [NiFe] hydrogenase diaphorase subunit: hoxE (AM1_D0176); bidirectional [NiFe] hydrogenase diaphorase subunit: hoxF (AM1_D0177); bidirectional [NiFe] hydrogenase diaphorase subunit: hoxU (AM1_D0182).

Other genes on the map:
- AM1_6208: pyridine nucleotide-disulphide oxidoreductase [K03885; EC 1.6.5.9]
- AM1_1209: pyridine nucleotide-disulphide oxidoreductase [K03885; EC 1.6.5.9]
- cyoE (AM1_4623): protoheme IX farnesyltransferase [K02257; EC 2.5.1.141]
- ctaE (AM1_4619): cytochrome c oxidase subunit III [K02276; EC 7.1.1.9]
- ctaD (AM1_4620): cytochrome c oxidase, subunit I [K02274; EC 7.1.1.9]
- coxB (AM1_4621): cytochrome c oxidase, subunit II [K02275; EC 7.1.1.9]
- AM1_4622: cytochrome oxidase assembly protein, putative [K02259; EC 1.17.99.9]
- cydA (AM1_6030): cytochrome d ubiquinol oxidase subunit I [K00425; EC 7.1.1.7]
- cydB (AM1_6029): cytochrome d ubiquinol oxidase, subunit II [K00426; EC 7.1.1.7]
- atpA (AM1_0896): ATP synthase F1, alpha subunit [K02111; EC 7.1.2.2, 7.2.2.1]
- atpA (AM1_D0165): ATP synthase F1, alpha subunit [K02111; EC 7.1.2.2, 7.2.2.1]
- atpD (AM1_D0157): ATP synthase F1, beta subunit [K02112; EC 7.1.2.2, 7.2.2.1]
- atpD (AM1_5328): ATP synthase F1, beta subunit [K02112; EC 7.1.2.2, 7.2.2.1]
- atpG (AM1_0897): ATP synthase F1, gamma subunit [K02115]
- atpG (AM1_D0167): ATP synthase F1, gamma subunit [K02115]
- atpH (AM1_0895): ATP synthase F1, delta subunit [K02113]
- atpC (AM1_D0158): alternate F1F0 ATPase, F1 subunit epsilon [K02114]
- atpC (AM1_5327): ATP synthase F1, epsilon subunit [K02114]
- atpB (AM1_0891): ATP synthase F0, A subunit [K02108]
- atpB (AM1_D0162): ATP synthase F0, A subunit [K02108]
- AM1_0893: ATP synthase B' chain [K02109]
- atpF (AM1_0894): ATP synthase B chain, putative [K02109]
- atpF (AM1_D0164): H(+)-transporting ATP synthase, subunit B, putative [K02109]
- atpE (AM1_0892): ATP synthase F0, C subunit [K02110]
- atpE (AM1_D0163): ATP synthase C chain [K02110]
- ppa (AM1_2307): inorganic pyrophosphatase [K01507; EC 3.6.1.1]
- ppk (AM1_4125): polyphosphate kinase [K00937; EC 2.7.4.1]
- ppk2 (AM1_0335): polyphosphate kinase 2 [K22468; EC 2.7.4.34]

Modules complete in this genome:
- NAD(P)H:quinone oxidoreductase, chloroplasts and cyanobacteria (M00145)
- Cytochrome c oxidase, prokaryotes (M00155)
- F-type ATPase, prokaryotes and chloroplasts (M00157)
